Organism: Hordeum vulgare
Source: MapMan bin assignment (PLAZA 5.0)

SWI/SNF complexes (29):
Horvu_MOREX_1H01G115700, Horvu_MOREX_1H01G124000, Horvu_MOREX_1H01G355500, Horvu_MOREX_2H01G313400, Horvu_MOREX_2H01G412100, Horvu_MOREX_2H01G421500, Horvu_MOREX_2H01G498800, Horvu_MOREX_3H01G149000, Horvu_MOREX_3H01G313500, Horvu_MOREX_3H01G314100, Horvu_MOREX_4H01G054800, Horvu_MOREX_4H01G066000, Horvu_MOREX_4H01G121100, Horvu_MOREX_4H01G387100, Horvu_MOREX_4H01G485200, Horvu_MOREX_5H01G189000, Horvu_MOREX_5H01G189100, Horvu_MOREX_5H01G205300, Horvu_MOREX_5H01G297800, Horvu_MOREX_5H01G515400, Horvu_MOREX_5H01G571700, Horvu_MOREX_5H01G602200, Horvu_MOREX_5H01G753600, Horvu_MOREX_6H01G041600, Horvu_MOREX_6H01G226000,
Horvu_MOREX_6H01G312100, Horvu_MOREX_6H01G569200, Horvu_MOREX_7H01G238100, Horvu_MOREX_7H01G398000

ISWI complexes (16):
Horvu_MOREX_1H01G139600, Horvu_MOREX_1H01G562400, Horvu_MOREX_2H01G148400, Horvu_MOREX_2H01G331400, Horvu_MOREX_2H01G459100, Horvu_MOREX_3H01G075100, Horvu_MOREX_3H01G086400, Horvu_MOREX_3H01G137400, Horvu_MOREX_3H01G363600, Horvu_MOREX_4H01G169300, Horvu_MOREX_5H01G224700, Horvu_MOREX_5H01G361400, Horvu_MOREX_5H01G495500, Horvu_MOREX_5H01G636600, Horvu_MOREX_7H01G228300, Horvu_MOREX_7H01G325000

INO80 complex (6):
Horvu_MOREX_5H01G143600, Horvu_MOREX_2H01G735100, Horvu_MOREX_5H01G659500, Horvu_MOREX_2H01G060900, Horvu_MOREX_3H01G070300, Horvu_MOREX_4H01G254000

SWR1 complex (13):
Horvu_MOREX_5H01G523100, Horvu_MOREX_7H01G078900, Horvu_MOREX_6H01G217000, Horvu_MOREX_5H01G738600, Horvu_MOREX_6H01G229800, Horvu_MOREX_1H01G515200, Horvu_MOREX_4H01G042000, Horvu_MOREX_7H01G721000, Horvu_MOREX_2H01G248100, Horvu_MOREX_5H01G260200, Horvu_MOREX_7H01G450500, Horvu_MOREX_2H01G767600, Horvu_MOREX_1H01G548000

ALC1 complex (1):
Horvu_MOREX_4H01G533000

ETL1 complex (1):
Horvu_MOREX_2H01G583800

CHD activities (3):
Horvu_MOREX_2H01G149500 Horvu_MOREX_2H01G323400 Horvu_MOREX_7H01G164300

Other activities (18):
Horvu_MOREX_1H01G241500, Horvu_MOREX_1H01G616600, Horvu_MOREX_2H01G057100, Horvu_MOREX_2H01G171400, Horvu_MOREX_2H01G181600, Horvu_MOREX_2H01G229200, Horvu_MOREX_2H01G253500, Horvu_MOREX_2H01G313500, Horvu_MOREX_2H01G666100, Horvu_MOREX_2H01G798000, Horvu_MOREX_3H01G088400, Horvu_MOREX_3H01G463700, Horvu_MOREX_3H01G656000, Horvu_MOREX_6H01G142800, Horvu_MOREX_6H01G143000, Horvu_MOREX_6H01G491900, Horvu_MOREX_7H01G388000, Horvu_MOREX_7H01G433200

MapMan bin: Chromatin organisation > nucleosome remodeling
Identifier: 12.4
Parent bin: Chromatin organisation
Child terms with annotated genes: Chromatin organisation > nucleosome remodeling > SWI/SNF chromatin remodeling complexes (29); Chromatin organisation > nucleosome remodeling > ISWI chromatin remodeling complexes (16); Chromatin organisation > nucleosome remodeling > INO80 chromatin remodeling complex (6); Chromatin organisation > nucleosome remodeling > SWR1 chromatin remodeling complex (13); Chromatin organisation > nucleosome remodeling > ALC1 chromatin remodeling complex (1); Chromatin organisation > nucleosome remodeling > ETL1 chromatin remodeling complex (1); Chromatin organisation > nucleosome remodeling > CHD chromatin remodeling activities (3); Chromatin organisation > nucleosome remodeling > other chromatin remodeling activities (18)
